Lipoprotein biosynthesis (diacylglyceryl transfer) in Candidatus Babela massiliensis

Class: Protein modification. Proteins placed by automatic annotation (unreviewed entries).

Member: phosphatidylglycerol--prolipoprotein diacylglyceryl transferase (EC 2.5.1.145). Genes: lgt (BABL1_gene_439, V6DG52)
  L-cysteinyl-[prolipoprotein] + a 1,2-diacyl-sn-glycero-3-phospho-(1'-sn-glycerol) = an S-1,2-diacyl-sn-glyceryl-L-cysteinyl-[prolipoprotein] + sn-glycerol 1-phosphate + H(+) [RHEA:56712]
